A KEGG organism pathway
Organism: Vibrio gazogenes (Prokaryotes > Bacteria > other Gammaproteobacteria > Vibrio)
Derived from the reference map by orthology, which does not show that the pathway is active here.

Genes:
  BSQ33_14845: 30S ribosomal protein S1 [K02945]
  BSQ33_04765: 30S ribosomal protein S2 [K02967]
  BSQ33_10610: 30S ribosomal protein S3 [K02982]
  BSQ33_10700: 30S ribosomal protein S4 [K02986]
  BSQ33_10665: 30S ribosomal protein S5 [K02988]
  BSQ33_07035: 30S ribosomal protein S6 [K02990]
  BSQ33_07060: 30S ribosomal protein S7 [K02992]
  BSQ33_10650: 30S ribosomal protein S8 [K02994]
  BSQ33_05400: 30S ribosomal protein S9 [K02996]
  BSQ33_10575: 30S ribosomal protein S10 [K02946]
  BSQ33_10695: 30S ribosomal protein S11 [K02948]
  BSQ33_07065: 30S ribosomal protein S12 [K02950]
  BSQ33_10690: 30S ribosomal protein S13 [K02952]
  rpsN (BSQ33_10645): 30S ribosomal protein S14 [K02954]
  BSQ33_11860: 30S ribosomal protein S15 [K02956]
  BSQ33_05445: 30S ribosomal protein S16 [K02959]
  BSQ33_10625: 30S ribosomal protein S17 [K02961]
  BSQ33_07025: 30S ribosomal protein S18 [K02963]
  BSQ33_10600: 30S ribosomal protein S19 [K02965]
  BSQ33_12135: 30S ribosomal protein S20 [K02968]
  BSQ33_05755: 30S ribosomal protein S21 [K02970]
  BSQ33_07270: 50S ribosomal protein L1 [K02863]
  BSQ33_10595: 50S ribosomal protein L2 [K02886]
  BSQ33_10580: 50S ribosomal protein L3 [K02906]
  BSQ33_10585: 50S ribosomal protein L4 [K02926]
  BSQ33_10640: 50S ribosomal protein L5 [K02931]
  BSQ33_10655: 50S ribosomal protein L6 [K02933]
  BSQ33_07255: 50S ribosomal protein L7/L12 [K02935]
  BSQ33_07020: 50S ribosomal protein L9 [K02939]
  BSQ33_07260: 50S ribosomal protein L10 [K02864]
  BSQ33_07275: 50S ribosomal protein L11 [K02867]
  BSQ33_05405: 50S ribosomal protein L13 [K02871]
  BSQ33_10630: 50S ribosomal protein L14 [K02874]
  BSQ33_10675: 50S ribosomal protein L15 [K02876]
  BSQ33_10615: 50S ribosomal protein L16 [K02878]
  BSQ33_10710: 50S ribosomal protein L17 [K02879]
  BSQ33_10660: 50S ribosomal protein L18 [K02881]
  BSQ33_05430: 50S ribosomal protein L19 [K02884]
  BSQ33_17615: 50S ribosomal protein L20 [K02887]
  BSQ33_06510: 50S ribosomal protein L21 [K02888]
  BSQ33_10605: 50S ribosomal protein L22 [K02890]
  BSQ33_10590: 50S ribosomal protein L23 [K02892]
  BSQ33_10635: 50S ribosomal protein L24 [K02895]
  BSQ33_00275: 50S ribosomal protein L25 [K02897]
  BSQ33_06505: 50S ribosomal protein L27 [K02899]
  BSQ33_09680: 50S ribosomal protein L28 [K02902]
  BSQ33_10620: 50S ribosomal protein L29 [K02904]
  BSQ33_10670: 50S ribosomal protein L30 [K02907]
  BSQ33_10130: 50S ribosomal protein L31 [K02909]
  BSQ33_14190: 50S ribosomal protein L32 [K02911]
  BSQ33_09685: 50S ribosomal protein L33 [K02913]
  BSQ33_08860: 50S ribosomal protein L34 [K02914]
  BSQ33_17620: 50S ribosomal protein L35 [K02916]
  BSQ33_10685: 50S ribosomal protein L36 [K02919]
  BSQ33_06880: 16S ribosomal RNA [K01977]
  BSQ33_06905: 16S ribosomal RNA [K01977]
  BSQ33_07750: 16S ribosomal RNA [K01977]
  BSQ33_08710: 16S ribosomal RNA [K01977]
  BSQ33_09195: 16S ribosomal RNA [K01977]
  BSQ33_11120: 16S ribosomal RNA [K01977]
  BSQ33_12290: 16S ribosomal RNA [K01977]
  BSQ33_07725: 16S ribosomal RNA [K01977]
  BSQ33_06890: 23S ribosomal RNA [K01980]
  BSQ33_07715: 23S ribosomal RNA [K01980]
  BSQ33_07735: 23S ribosomal RNA [K01980]
  BSQ33_08690: 23S ribosomal RNA [K01980]
  BSQ33_09205: 23S ribosomal RNA [K01980]
  BSQ33_11140: 23S ribosomal RNA [K01980]
  BSQ33_12305: 23S ribosomal RNA [K01980]
  BSQ33_06860: 23S ribosomal RNA [K01980]
  rrf (BSQ33_06885): 5S ribosomal RNA [K01985]
  rrf (BSQ33_07710): 5S ribosomal RNA [K01985]
  rrf (BSQ33_07730): 5S ribosomal RNA [K01985]
  rrf (BSQ33_09210): 5S ribosomal RNA [K01985]
  rrf (BSQ33_11155): 5S ribosomal RNA [K01985]
  rrf (BSQ33_12310): 5S ribosomal RNA [K01985]
  rrf (BSQ33_06855): 5S ribosomal RNA [K01985]
  rrf (BSQ33_08685): 5S ribosomal RNA [K01985]
  rrf (BSQ33_11145): 5S ribosomal RNA [K01985]

Name of this pathway: Ribosome - Vibrio gazogenes
KEGG pathway vga03010
Class: Genetic Information Processing > Translation
